One subsystem of ecYeastGEM (ecModels, model), a genome-scale metabolic model of Saccharomyces cerevisiae S288C: 246 reactions and 61 genes (part 2 of 2).

reaction | equation | compartment | EC | gene rule | PMID
pyruvate decarboxylase (No3) | 4.4803e-06 prot_P16467 + pmet_r_0959 → acetaldehyde + CO2 | cytoplasm | - | PDC5 [YLR134W] | -
pyruvate kinase (No2) | pmet_r_0962 + 1.1973e-06 prot_P52489 → ATP + pyruvate | cytoplasm | - | PYK2 [YOR347C] | -
enolase (reversible) (arm) | H2O + phosphoenolpyruvate → pmet_r_0366_REV | cytoplasm | - | ERR2 [YPL281C] or ENO1 [YGR254W] or ENO2 [YHR174W] or ERR3 [YMR323W] or ERR1 [YOR393W] | -
enolase (reversible) (No1) | 8.1531e-06 prot_P0CX11 + pmet_r_0366_REV → 2-phospho-D-glyceric acid | cytoplasm | - | ERR2 [YPL281C] | -
phosphoglycerate mutase (reversible) (arm) | 2-phospho-D-glyceric acid → pmet_r_0893_REV | cytoplasm | - | YOR283W or GPM1 [YKL152C] | -
phosphoglycerate mutase (reversible) (No1) | 3.3347e-07 prot_Q12040 + pmet_r_0893_REV → 3-phosphonato-D-glycerate(3-) | cytoplasm | - | YOR283W | -
phosphoglycerate kinase (reversible) (No1) | 3-phosphonato-D-glycerate(3-) + ATP + 5.1757e-07 prot_P00560 → 1,3-bisphospho-D-glycerate + ADP | cytoplasm | - | PGK1 [YCR012W] | -
glyceraldehyde-3-phosphate dehydrogenase (reversible) (arm) | 1,3-bisphospho-D-glycerate + H+ + NADH → pmet_r_0486_REV | cytoplasm | - | TDH3 [YGR192C] or TDH1 [YJL052W] or TDH2 [YJR009C] | -
glyceraldehyde-3-phosphate dehydrogenase (reversible) (No1) | 3.0525e-05 prot_P00359 + pmet_r_0486_REV → glyceraldehyde 3-phosphate + NAD + phosphate | cytoplasm | - | TDH3 [YGR192C] | -
fructose-bisphosphate aldolase (reversible) (No1) | dihydroxyacetone phosphate + glyceraldehyde 3-phosphate + 8.547e-06 prot_P14540 → D-fructose 1,6-bisphosphate | cytoplasm | - | FBA1 [YKL060C] | -
triose-phosphate isomerase (reversible) (No1) | glyceraldehyde 3-phosphate + 3.2067e-08 prot_P00942 → dihydroxyacetone phosphate | cytoplasm | - | TPI1 [YDR050C] | -
D-fructose 1-phosphate D-glyceraldehyde-3-phosphate-lyase (reversible) (No1) | D-glyceraldehyde + dihydroxyacetone phosphate → D-fructose 1-phosphate | cytoplasm | - | FBA1 [YKL060C] | -
D-fructose 1-phosphate D-glyceraldehyde-3-phosphate-lyase (No1) | D-fructose 1-phosphate → D-glyceraldehyde + dihydroxyacetone phosphate | cytoplasm | - | FBA1 [YKL060C] | -
sedoheptulose 1,7-bisphosphate D-glyceraldehyde-3-phosphate-lyase (reversible) (No1) | D-erythrose 4-phosphate + dihydroxyacetone phosphate → sedoheptulose 1,7-bisphosphate | cytoplasm | - | FBA1 [YKL060C] | -
sedoheptulose 1,7-bisphosphate D-glyceraldehyde-3-phosphate-lyase (No1) | sedoheptulose 1,7-bisphosphate → D-erythrose 4-phosphate + dihydroxyacetone phosphate | cytoplasm | - | FBA1 [YKL060C] | -
sedoheptulose bisphosphatase (No1) | H2O + sedoheptulose 1,7-bisphosphate + 6.6138e-05 prot_P36136 → phosphate + sedoheptulose 7-phosphate | cytoplasm | - | SHB17 [YKR043C] | -
phosphofructokinase (s7p) (arm) | ATP + sedoheptulose 7-phosphate → pmet_r_0887 | cytoplasm | - | PFK2 [YMR205C] or (PFK1 [YGR240C] and PFK2 [YMR205C]) | -
phosphofructokinase (s7p) (No1) | 7.7809e-07 prot_P16862 + pmet_r_0887 → ADP + H+ + sedoheptulose 1,7-bisphosphate | cytoplasm | - | PFK2 [YMR205C] | -
phosphofructokinase (s7p) (No2) | 4.3268e-07 prot_P16862 + 4.3268e-07 prot_P16861 + pmet_r_0887 → ADP + H+ + sedoheptulose 1,7-bisphosphate | cytoplasm | - | PFK1 [YGR240C] and PFK2 [YMR205C] | -
glyceraldehyde-3-phosphate dehydrogenase (reversible) (No2) | 9.57854e-06 prot_P00360 + pmet_r_0486_REV → glyceraldehyde 3-phosphate + NAD + phosphate | cytoplasm | - | TDH1 [YJL052W] | -
glyceraldehyde-3-phosphate dehydrogenase (reversible) (No3) | 1.66334e-05 prot_P00358 + pmet_r_0486_REV → glyceraldehyde 3-phosphate + NAD + phosphate | cytoplasm | - | TDH2 [YJR009C] | -
phosphoglycerate mutase (reversible) (No2) | 4.8225e-07 prot_P00950 + pmet_r_0893_REV → 3-phosphonato-D-glycerate(3-) | cytoplasm | - | GPM1 [YKL152C] | -
enolase (reversible) (No2) | 1.20773e-06 prot_P00924 + pmet_r_0366_REV → 2-phospho-D-glyceric acid | cytoplasm | - | ENO1 [YGR254W] | -
enolase (reversible) (No3) | 3.9124e-06 prot_P00925 + pmet_r_0366_REV → 2-phospho-D-glyceric acid | cytoplasm | - | ENO2 [YHR174W] | -
enolase (reversible) (No4) | 8.1531e-06 prot_P42222 + pmet_r_0366_REV → 2-phospho-D-glyceric acid | cytoplasm | - | ERR3 [YMR323W] | -
enolase (reversible) (No5) | 8.1531e-06 prot_P0CX10 + pmet_r_0366_REV → 2-phospho-D-glyceric acid | cytoplasm | - | ERR1 [YOR393W] | -
enolase (No2) | pmet_r_0366 + 1.20773e-06 prot_P00924 → H2O + phosphoenolpyruvate | cytoplasm | - | ENO1 [YGR254W] | -
enolase (No3) | pmet_r_0366 + 3.9124e-06 prot_P00925 → H2O + phosphoenolpyruvate | cytoplasm | - | ENO2 [YHR174W] | -
enolase (No4) | pmet_r_0366 + 1.2077e-06 prot_P42222 → H2O + phosphoenolpyruvate | cytoplasm | - | ERR3 [YMR323W] | -
enolase (No5) | pmet_r_0366 + 1.2077e-06 prot_P0CX10 → H2O + phosphoenolpyruvate | cytoplasm | - | ERR1 [YOR393W] | -
phosphoglycerate mutase (No2) | 4.8225e-07 prot_P00950 + pmet_r_0893 → 2-phospho-D-glyceric acid | cytoplasm | - | GPM1 [YKL152C] | -
glyceraldehyde-3-phosphate dehydrogenase (No2) | pmet_r_0486 + 9.57854e-06 prot_P00360 → 1,3-bisphospho-D-glycerate + H+ + NADH | cytoplasm | - | TDH1 [YJL052W] | -
glyceraldehyde-3-phosphate dehydrogenase (No3) | pmet_r_0486 + 1.66334e-05 prot_P00358 → 1,3-bisphospho-D-glycerate + H+ + NADH | cytoplasm | - | TDH2 [YJR009C] | -
phosphofructokinase (No2) | pmet_r_0886 + 4.3268e-07 prot_P16862 + 4.3268e-07 prot_P16861 → ADP + D-fructose 1,6-bisphosphate + H+ | cytoplasm | - | PFK1 [YGR240C] and PFK2 [YMR205C] | -
hexokinase (D-fructose:ATP) (No2) | pmet_r_0533 + 1.0138e-06 prot_P04806 → ADP + D-fructose 6-phosphate + H+ | cytoplasm | - | HXK1 [YFR053C] | -
hexokinase (D-fructose:ATP) (No3) | pmet_r_0533 + 2.1924e-06 prot_P04807 → ADP + D-fructose 6-phosphate + H+ | cytoplasm | - | HXK2 [YGL253W] | -
hexokinase (D-glucose:ATP) (arm) | ATP + D-glucose → pmet_r_0534 | cytoplasm | - | NGK1 [YLR446W] or GLK1 [YCL040W] or HXK1 [YFR053C] or HXK2 [YGL253W] or EMI2 [YDR516C] | -
hexokinase (D-glucose:ATP) (No1) | 0.00016633 prot_Q06204 + pmet_r_0534 → ADP + D-glucose 6-phosphate + H+ | cytoplasm | - | NGK1 [YLR446W] | -
hexokinase (D-glucose:ATP) (No2) | pmet_r_0534 + 1.0138e-06 prot_P17709 → ADP + D-glucose 6-phosphate + H+ | cytoplasm | - | GLK1 [YCL040W] | -
hexokinase (D-glucose:ATP) (No3) | 1.0138e-06 prot_P04806 + pmet_r_0534 → ADP + D-glucose 6-phosphate + H+ | cytoplasm | - | HXK1 [YFR053C] | -
hexokinase (D-glucose:ATP) (No4) | 2.1924e-06 prot_P04807 + pmet_r_0534 → ADP + D-glucose 6-phosphate + H+ | cytoplasm | - | HXK2 [YGL253W] | -
hexokinase (D-glucose:ATP) (No5) | pmet_r_0534 + 1.8618e-07 prot_Q04409 → ADP + D-glucose 6-phosphate + H+ | cytoplasm | - | EMI2 [YDR516C] | -
hexokinase (D-mannose:ATP) (arm) | ATP + D-mannose → pmet_r_0535 | cytoplasm | - | NGK1 [YLR446W] or HXK1 [YFR053C] or HXK2 [YGL253W] | -
hexokinase (D-mannose:ATP) (No1) | 4.4587e-06 prot_Q06204 + pmet_r_0535 → ADP + D-mannose 6-phosphate + H+ | cytoplasm | - | NGK1 [YLR446W] | -
hexokinase (D-mannose:ATP) (No2) | 1.0138e-06 prot_P04806 + pmet_r_0535 → ADP + D-mannose 6-phosphate + H+ | cytoplasm | - | HXK1 [YFR053C] | -
hexokinase (D-mannose:ATP) (No3) | 2.1924e-06 prot_P04807 + pmet_r_0535 → ADP + D-mannose 6-phosphate + H+ | cytoplasm | - | HXK2 [YGL253W] | -
indole-3-pyruvate decarboxylase (arm) | H+ + indole-3-pyruvate → pmet_r_0567 | cytoplasm | - | PDC6 [YGR087C] or PDC1 [YLR044C] or PDC5 [YLR134W] | -
indole-3-pyruvate decarboxylase (No1) | 4.4803e-06 prot_P26263 + pmet_r_0567 → CO2 + indol-3-ylacetaldehyde | cytoplasm | - | PDC6 [YGR087C] | -
aldehyde dehydrogenase (tryptophol, NAD) (arm) | H+ + indol-3-ylacetaldehyde + NADH → pmet_r_0186 | cytoplasm | - | ADH5 [YBR145W] or SFA1 [YDL168W] or ADH1 [YOL086C] | -
aldehyde dehydrogenase (tryptophol, NAD) (No1) | 3.1281e-05 prot_P38113 + pmet_r_0186 → NAD + tryptophol | cytoplasm | - | ADH5 [YBR145W] | -
aldehyde dehydrogenase (tryptophol, NAD) (No2) | 8.0515e-06 prot_P32771 + pmet_r_0186 → NAD + tryptophol | cytoplasm | - | SFA1 [YDL168W] | -
aldehyde dehydrogenase (tryptophol, NAD) (No3) | 3.0864e-07 prot_P00330 + pmet_r_0186 → NAD + tryptophol | cytoplasm | - | ADH1 [YOL086C] | -
indole-3-pyruvate decarboxylase (No2) | 1.91571e-06 prot_P06169 + pmet_r_0567 → CO2 + indol-3-ylacetaldehyde | cytoplasm | - | PDC1 [YLR044C] | -
indole-3-pyruvate decarboxylase (No3) | 4.4803e-06 prot_P16467 + pmet_r_0567 → CO2 + indol-3-ylacetaldehyde | cytoplasm | - | PDC5 [YLR134W] | -
phosphoenolpyruvate carboxykinase (No1) | ATP + oxaloacetate + 4.4803e-06 prot_P10963 → ADP + CO2 + phosphoenolpyruvate | cytoplasm | - | PCK1 [YKR097W] | -
pyruvate dehydrogenase (No1) | CoA [mitochondrion] + NAD [mitochondrion] + pyruvate [mitochondrion] + 3.9739e-06 prot_P09624 [cytoplasm] + 3.9739e-06 prot_P12695 [cytoplasm] + 3.9739e-06 prot_P16387 [cytoplasm] + 3.9739e-06 prot_P16451 [cytoplasm] + 3.9739e-06 prot_P32473 [cytoplasm] → acetyl-CoA [mitochondrion] + CO2 [mitochondrion] + NADH [mitochondrion] | several | - | PDB1 [YBR221C] and PDA1 [YER178W] and LPD1 [YFL018C] and PDX1 [YGR193C] and LAT1 [YNL071W] | -
tetrahydrofolate aminomethyltransferase (No1) | 5,10-methenyl-THF [mitochondrion] + H2O [mitochondrion] + 1.6898e-07 prot_P09624 [cytoplasm] + 1.6898e-07 prot_P39726 [cytoplasm] + 1.6898e-07 prot_P48015 [cytoplasm] + 1.6898e-07 prot_P49095 [cytoplasm] → 5-formyltetrahydrofolic acid [mitochondrion] + H+ [mitochondrion] | several | - | GCV3 [YAL044C] and GCV1 [YDR019C] and LPD1 [YFL018C] and GCV2 [YMR189W] | -
aldehyde dehydrogenase (1-propanol, NAD) (arm) | H+ + NADH + propanal → pmet_r_4653 | mitochondrion | - | ADH4 [YGL256W] or ADH3 [YMR083W] | -
aldehyde dehydrogenase (1-propanol, NAD) (No1) | 3.0864e-07 prot_P10127 [cytoplasm] + pmet_r_4653 [mitochondrion] → NAD [mitochondrion] + propanol [mitochondrion] | several | - | ADH4 [YGL256W] | -
aldehyde dehydrogenase (1-propanol, NAD) (No2) | 0.00038052 prot_P07246 [cytoplasm] + pmet_r_4653 [mitochondrion] → NAD [mitochondrion] + propanol [mitochondrion] | several | - | ADH3 [YMR083W] | -
aldehyde dehydrogenase (methionol, NAD) (arm) | H+ + NADH + methional → pmet_r_4661 | cytoplasm | - | ADH5 [YBR145W] or SFA1 [YDL168W] or ADH1 [YOL086C] | -
aldehyde dehydrogenase (methionol, NAD) (No1) | 3.1281e-05 prot_P38113 + pmet_r_4661 → NAD + methionol | cytoplasm | - | ADH5 [YBR145W] | -
aldehyde dehydrogenase (methionol, NAD) (No2) | 8.0515e-06 prot_P32771 + pmet_r_4661 → NAD + methionol | cytoplasm | - | SFA1 [YDL168W] | -
aldehyde dehydrogenase (methionol, NAD) (No3) | 3.0864e-07 prot_P00330 + pmet_r_4661 → NAD + methionol | cytoplasm | - | ADH1 [YOL086C] | -
aldehyde dehydrogenase (methionol, NAD) (arm) | H+ + NADH + methional → pmet_r_4662 | mitochondrion | - | ADH4 [YGL256W] or ADH3 [YMR083W] | -
aldehyde dehydrogenase (methionol, NAD) (No1) | 3.0864e-07 prot_P10127 [cytoplasm] + pmet_r_4662 [mitochondrion] → NAD [mitochondrion] + methionol [mitochondrion] | several | - | ADH4 [YGL256W] | -
aldehyde dehydrogenase (methionol, NAD) (No2) | 3.1281e-05 prot_P07246 [cytoplasm] + pmet_r_4662 [mitochondrion] → NAD [mitochondrion] + methionol [mitochondrion] | several | - | ADH3 [YMR083W] | -
aldehyde dehydrogenase (methionol, NADP) (arm) | H+ + NADPH + methional → pmet_r_4663 | cytoplasm | - | ADH7 [YCR105W] or YPR1 [YDR368W] or ADH6 [YMR318C] | -
aldehyde dehydrogenase (methionol, NADP) (No1) | 4.2735e-05 prot_P25377 + pmet_r_4663 → NADP(+) + methionol | cytoplasm | - | ADH7 [YCR105W] | -
aldehyde dehydrogenase (methionol, NADP) (No2) | 2.3641e-06 prot_Q12458 + pmet_r_4663 → NADP(+) + methionol | cytoplasm | - | YPR1 [YDR368W] | -
aldehyde dehydrogenase (methionol, NADP) (No3) | 3.0864e-07 prot_Q04894 + pmet_r_4663 → NADP(+) + methionol | cytoplasm | - | ADH6 [YMR318C] | -
aldehyde dehydrogenase (tyrosol, NAD) (arm) | H+ + NADH + (4-hydroxyphenyl)acetaldehyde → pmet_r_4670 | cytoplasm | - | ADH5 [YBR145W] or SFA1 [YDL168W] or ADH1 [YOL086C] | -
aldehyde dehydrogenase (tyrosol, NAD) (No1) | 3.1281e-05 prot_P38113 + pmet_r_4670 → NAD + tyrosol | cytoplasm | - | ADH5 [YBR145W] | -
aldehyde dehydrogenase (tyrosol, NAD) (No2) | 8.0515e-06 prot_P32771 + pmet_r_4670 → NAD + tyrosol | cytoplasm | - | SFA1 [YDL168W] | -
aldehyde dehydrogenase (tyrosol, NAD) (No3) | 3.0864e-07 prot_P00330 + pmet_r_4670 → NAD + tyrosol | cytoplasm | - | ADH1 [YOL086C] | -
aldehyde dehydrogenase (tyrosol, NAD) (arm) | H+ + NADH + (4-hydroxyphenyl)acetaldehyde → pmet_r_4671 | mitochondrion | - | ADH4 [YGL256W] or ADH3 [YMR083W] | -
aldehyde dehydrogenase (tyrosol, NAD) (No1) | 3.0864e-07 prot_P10127 [cytoplasm] + pmet_r_4671 [mitochondrion] → NAD [mitochondrion] + tyrosol [mitochondrion] | several | - | ADH4 [YGL256W] | -
aldehyde dehydrogenase (tyrosol, NAD) (No2) | 3.1281e-05 prot_P07246 [cytoplasm] + pmet_r_4671 [mitochondrion] → NAD [mitochondrion] + tyrosol [mitochondrion] | several | - | ADH3 [YMR083W] | -
aldehyde dehydrogenase (tyrosol, NADP) (arm) | H+ + NADPH + (4-hydroxyphenyl)acetaldehyde → pmet_r_4672 | cytoplasm | - | ADH7 [YCR105W] or YPR1 [YDR368W] or ADH6 [YMR318C] | -
aldehyde dehydrogenase (tyrosol, NADP) (No1) | 4.2735e-05 prot_P25377 + pmet_r_4672 → NADP(+) + tyrosol | cytoplasm | - | ADH7 [YCR105W] | -
aldehyde dehydrogenase (tyrosol, NADP) (No2) | 2.3641e-06 prot_Q12458 + pmet_r_4672 → NADP(+) + tyrosol | cytoplasm | - | YPR1 [YDR368W] | -
aldehyde dehydrogenase (tyrosol, NADP) (No3) | 3.0864e-07 prot_Q04894 + pmet_r_4672 → NADP(+) + tyrosol | cytoplasm | - | ADH6 [YMR318C] | -
glycine-cleavage complex (lipoamide) (No1) | H+ [mitochondrion] + L-glycine [mitochondrion] + lipoamide [mitochondrion] + 4.2801e-07 prot_P09624 [cytoplasm] + 4.2801e-07 prot_P39726 [cytoplasm] + 4.2801e-07 prot_P48015 [cytoplasm] + 4.2801e-07 prot_P49095 [cytoplasm] → CO2 [mitochondrion] + S(8)-aminomethyldihydrolipoamide [mitochondrion] | several | - | GCV3 [YAL044C] and GCV1 [YDR019C] and LPD1 [YFL018C] and GCV2 [YMR189W] | -
glycine-cleavage system (lipoamide) (No1) | S(8)-aminomethyldihydrolipoamide [mitochondrion] + THF [mitochondrion] + 1.6898e-07 prot_P09624 [cytoplasm] + 1.6898e-07 prot_P39726 [cytoplasm] + 1.6898e-07 prot_P48015 [cytoplasm] + 1.6898e-07 prot_P49095 [cytoplasm] → 5,10-methylenetetrahydrofolate [mitochondrion] + ammonium [mitochondrion] + dihydrolipoamide [mitochondrion] | several | - | GCV3 [YAL044C] and GCV1 [YDR019C] and LPD1 [YFL018C] and GCV2 [YMR189W] | -
glycine-cleavage complex (lipoamide) (arm) | dihydrolipoamide + NAD → pmet_r_0505 | mitochondrion | - | (GCV3 [YAL044C] and GCV1 [YDR019C] and LPD1 [YFL018C] and GCV2 [YMR189W]) or (KGD2 [YDR148C] and LPD1 [YFL018C] and KGD1 [YIL125W]) | -
glycine-cleavage complex (lipoamide) (No1) | 3.0899e-07 prot_P09624 [cytoplasm] + 3.0899e-07 prot_P39726 [cytoplasm] + 3.0899e-07 prot_P48015 [cytoplasm] + 3.0899e-07 prot_P49095 [cytoplasm] + pmet_r_0505 [mitochondrion] → H+ [mitochondrion] + lipoamide [mitochondrion] + NADH [mitochondrion] | several | - | GCV3 [YAL044C] and GCV1 [YDR019C] and LPD1 [YFL018C] and GCV2 [YMR189W] | -
oxoglutarate dehydrogenase (lipoamide) (No1) | 2-oxoglutarate [mitochondrion] + H+ [mitochondrion] + lipoamide [mitochondrion] + 9.992e-06 prot_P09624 [cytoplasm] + 9.992e-06 prot_P19262 [cytoplasm] + 9.992e-06 prot_P20967 [cytoplasm] → CO2 [mitochondrion] + S(8)-succinyldihydrolipoamide [mitochondrion] | several | - | KGD2 [YDR148C] and LPD1 [YFL018C] and KGD1 [YIL125W] | -
oxoglutarate dehydrogenase (dihydrolipoamide S-succinyltransferase) (No1) | CoA [mitochondrion] + S(8)-succinyldihydrolipoamide [mitochondrion] + 9.992e-06 prot_P09624 [cytoplasm] + 9.992e-06 prot_P19262 [cytoplasm] + 9.992e-06 prot_P20967 [cytoplasm] → dihydrolipoamide [mitochondrion] + succinyl-CoA [mitochondrion] | several | - | KGD2 [YDR148C] and LPD1 [YFL018C] and KGD1 [YIL125W] | -
glycine-cleavage complex (lipoamide) (No2) | 9.992e-06 prot_P09624 [cytoplasm] + pmet_r_0505 [mitochondrion] + 9.992e-06 prot_P19262 [cytoplasm] + 9.992e-06 prot_P20967 [cytoplasm] → H+ [mitochondrion] + lipoamide [mitochondrion] + NADH [mitochondrion] | several | - | KGD2 [YDR148C] and LPD1 [YFL018C] and KGD1 [YIL125W] | -
glycine-cleavage complex (lipoylprotein) (No1) | L-glycine [mitochondrion] + lipoylprotein [mitochondrion] + 1.6898e-07 prot_P09624 [cytoplasm] + 1.6898e-07 prot_P39726 [cytoplasm] + 1.6898e-07 prot_P48015 [cytoplasm] + 1.6898e-07 prot_P49095 [cytoplasm] → CO2 [mitochondrion] + S(8)-aminomethyldihydrolipoylprotein [mitochondrion] | several | - | GCV3 [YAL044C] and GCV1 [YDR019C] and LPD1 [YFL018C] and GCV2 [YMR189W] | -
glycine-cleavage complex (lipoylprotein) (No1) | H+ [mitochondrion] + S(8)-aminomethyldihydrolipoylprotein [mitochondrion] + THF [mitochondrion] + 1.6898e-07 prot_P09624 [cytoplasm] + 1.6898e-07 prot_P39726 [cytoplasm] + 1.6898e-07 prot_P48015 [cytoplasm] + 1.6898e-07 prot_P49095 [cytoplasm] → 5,10-methylenetetrahydrofolate [mitochondrion] + ammonium [mitochondrion] + dihydrolipoylprotein [mitochondrion] | several | - | GCV3 [YAL044C] and GCV1 [YDR019C] and LPD1 [YFL018C] and GCV2 [YMR189W] | -
glycine-cleavage complex (lipoylprotein) (No1) | dihydrolipoylprotein [mitochondrion] + NAD [mitochondrion] + 1.6898e-07 prot_P09624 [cytoplasm] + 1.6898e-07 prot_P39726 [cytoplasm] + 1.6898e-07 prot_P48015 [cytoplasm] + 1.6898e-07 prot_P49095 [cytoplasm] → H+ [mitochondrion] + lipoylprotein [mitochondrion] + NADH [mitochondrion] | several | - | GCV3 [YAL044C] and GCV1 [YDR019C] and LPD1 [YFL018C] and GCV2 [YMR189W] | -
phosphopentomutase (arm) | alpha-D-ribose 1-phosphate(2-) → pmet_r_0907 | cytoplasm | - | PGM1 [YKL127W] or PGM2 [YMR105C] or PRM15 [YMR278W] | -
phosphopentomutase (No1) | 1.292e-06 prot_P33401 + pmet_r_0907 → ribose-5-phosphate | cytoplasm | - | PGM1 [YKL127W] | -
phosphopentomutase (reversible) (arm) | ribose-5-phosphate → pmet_r_0907_REV | cytoplasm | - | PGM1 [YKL127W] or PGM2 [YMR105C] or PRM15 [YMR278W] | -
phosphopentomutase (reversible) (No1) | 1.292e-06 prot_P33401 + pmet_r_0907_REV → alpha-D-ribose 1-phosphate(2-) | cytoplasm | - | PGM1 [YKL127W] | -
phosphopentomutase (reversible) (No2) | 1.292e-06 prot_P37012 + pmet_r_0907_REV → alpha-D-ribose 1-phosphate(2-) | cytoplasm | - | PGM2 [YMR105C] | -
phosphopentomutase (reversible) (No3) | 1.6057e-06 prot_Q03262 + pmet_r_0907_REV → alpha-D-ribose 1-phosphate(2-) | cytoplasm | - | PRM15 [YMR278W] | -
phosphopentomutase (No2) | 1.292e-06 prot_P37012 + pmet_r_0907 → ribose-5-phosphate | cytoplasm | - | PGM2 [YMR105C] | -
phosphopentomutase (No3) | pmet_r_0907 + 1.6057e-06 prot_Q03262 → ribose-5-phosphate | cytoplasm | - | PRM15 [YMR278W] | -
UDPglucose 4-epimerase (No1) | UDP-D-glucose + 6.8083e-06 prot_P04397 → UDP-D-galactose | cytoplasm | - | GAL10 [YBR019C] | -
UDPglucose 4-epimerase (reversible) (No1) | UDP-D-galactose + 6.8083e-06 prot_P04397 → UDP-D-glucose | cytoplasm | - | GAL10 [YBR019C] | -
aldehyde dehydrogenase (1-propanol, NAD) (arm) | H+ + NADH + propanal → pmet_r_4652 | cytoplasm | - | ADH5 [YBR145W] or SFA1 [YDL168W] or ADH1 [YOL086C] | -
aldehyde dehydrogenase (1-propanol, NAD) (No1) | 0.00038052 prot_P38113 + pmet_r_4652 → NAD + propanol | cytoplasm | - | ADH5 [YBR145W] | -
aldehyde dehydrogenase (1-propanol, NAD) (No2) | 3.3069e-06 prot_P32771 + pmet_r_4652 → NAD + propanol | cytoplasm | - | SFA1 [YDL168W] | -
aldehyde dehydrogenase (1-propanol, NAD) (No3) | 3.0864e-07 prot_P00330 + pmet_r_4652 → NAD + propanol | cytoplasm | - | ADH1 [YOL086C] | -
aldehyde dehydrogenase (1-propanol, NADP) (arm) | H+ + NADPH + propanal → pmet_r_4654 | cytoplasm | - | ADH7 [YCR105W] or YPR1 [YDR368W] or ADH6 [YMR318C] | -
aldehyde dehydrogenase (1-propanol, NADP) (No1) | 4.2735e-05 prot_P25377 + pmet_r_4654 → NADP(+) + propanol | cytoplasm | - | ADH7 [YCR105W] | -
aldehyde dehydrogenase (1-propanol, NADP) (No2) | 2.3641e-06 prot_Q12458 + pmet_r_4654 → NADP(+) + propanol | cytoplasm | - | YPR1 [YDR368W] | -
aldehyde dehydrogenase (1-propanol, NADP) (No3) | 3.0864e-07 prot_Q04894 + pmet_r_4654 → NADP(+) + propanol | cytoplasm | - | ADH6 [YMR318C] | -
aldehyde dehydrogenase (arm) | H2O + NAD + propanal → pmet_r_4678 | cytoplasm | - | ALD2 [YMR170C] or ALD3 [YMR169C] or ALD4 [YOR374W] | -
aldehyde dehydrogenase (No1) | 8.7627e-06 prot_P47771 + pmet_r_4678 → H+ + NADH + propionate | cytoplasm | - | ALD2 [YMR170C] | -
aldehyde dehydrogenase (reversible) (arm) | H+ + NADH + propionate → pmet_r_4678_REV | cytoplasm | - | ALD2 [YMR170C] or ALD3 [YMR169C] or ALD4 [YOR374W] | -
aldehyde dehydrogenase (reversible) (No1) | 8.7627e-06 prot_P47771 + pmet_r_4678_REV → H2O + NAD + propanal | cytoplasm | - | ALD2 [YMR170C] | -
aldehyde dehydrogenase (reversible) (No2) | 1.1574e-06 prot_P54114 + pmet_r_4678_REV → H2O + NAD + propanal | cytoplasm | - | ALD3 [YMR169C] | -
aldehyde dehydrogenase (reversible) (No3) | 3.9085e-06 prot_P46367 + pmet_r_4678_REV → H2O + NAD + propanal | cytoplasm | - | ALD4 [YOR374W] | -
aldehyde dehydrogenase (No2) | 1.41e-05 prot_P54114 + pmet_r_4678 → H+ + NADH + propionate | cytoplasm | - | ALD3 [YMR169C] | -
aldehyde dehydrogenase (No3) | 3.9085e-06 prot_P46367 + pmet_r_4678 → H+ + NADH + propionate | cytoplasm | - | ALD4 [YOR374W] | -

Subsystem: Glycolysis